Organism: Homo sapiens

Components:
FNDC3B (Fibronectin type III domain-containing protein 3B, UniProt Q53EP0)
ABCA7 (Phospholipid-transporting ATPase ABCA7, UniProt Q8IZY2)
TENT5A (Terminal nucleotidyltransferase 5A, UniProt Q96IP4)
FNDC3A (Fibronectin type-III domain-containing protein 3A, UniProt Q9Y2H6)

hu.MAP: huMAP3_07842.1
Evidence: machine learning method evidence used in automatic assertion (ECO:0008004)

Complex: Predicted complex ABCA7-FNDC3A-FNDC3B-TENT5A
Complex Portal accession: CPX-14940